Organism: Arabidopsis thaliana
Source: MapMan bin assignment (PLAZA 5.0)

Genes assigned to this bin (1):
- GR1

MapMan bin: Cell cycle organisation > mitosis and meiosis > meiotic recombination > meiotic double strand break processing > ssDNA endonuclease (COM1/SAE2)
Identifier: 13.3.5.3.3
Parent bin: Cell cycle organisation > mitosis and meiosis > meiotic recombination > meiotic double strand break processing
